Organism: Daucus carota
Source: MapMan bin assignment (PLAZA 5.0)

Subgroup 1 (5):
DCAR_005318, DCAR_014843, DCAR_017744, DCAR_019408, DCAR_030628

Subgroup 2 (12):
DCAR_003658, DCAR_006264, DCAR_009843, DCAR_012248, DCAR_013345, DCAR_014396, DCAR_016529, DCAR_018208, DCAR_024894, DCAR_028851, DCAR_028969, DCAR_029778

Nucleotide exchange factor (1):
DCAR_012112

Nucleotide exchange factor (5):
DCAR_000589, DCAR_004678, DCAR_006760, DCAR_018166, DCAR_020235

MapMan bin: Protein homeostasis > protein quality control > cytosolic  Hsp70 chaperone system
Identifier: 19.1.5
Parent bin: Protein homeostasis > protein quality control
Child terms with annotated genes: Protein homeostasis > protein quality control > cytosolic  Hsp70 chaperone system > chaperone (Hsp70) (5); Protein homeostasis > protein quality control > cytosolic  Hsp70 chaperone system > co-chaperone (Hsp40) (12); Protein homeostasis > protein quality control > cytosolic  Hsp70 chaperone system > nucleotide exchange factor (FES1) (1); Protein homeostasis > protein quality control > cytosolic  Hsp70 chaperone system > nucleotide exchange factor (BAG) (5)
